# Nostrin
Organism: Mus musculus (translated from human by orthology)
Identifier: Q6WKZ7
Protein name: Nostrin

Regulation collected from pathway and interaction resources:
Signalling regulators without a cited paper, each activates Nostrin: Thbd [Wang]
Binding partners, no direction known: Apc [SPIKE; PMID 20936779]; Fgfr1 [IntAct, Lit-BM-17; PMID 22751148]; Nos3 [HINT, HPRD, IntAct, Lit-BM-17; PMID 12446846, 16234328]